AGORA2 Bacillus subtilis ERR2221132, a genome-scale metabolic model of Bacillus subtilis ERR2221132: subsystems with one or two reactions

Benzoate degradation
1. 4-oxalocrotonate tautomerase (2HMCOXT), EC 5.3.2.6
   2-Hydroxymuconate <-> 4-Oxalocrotonate  (cytosol)
   Genes: ERR2221132.contigs.RAST.CDS.2516

Carbon fixation pathways in prokaryotes
1. 3-Hydroxypropionyl-CoA hydro-lyase (3HPCOAHL)
   3-hydroxypropanoyl-CoA(4-) <-> H2O + acryloyl-CoA(4-)  (cytosol)
   Genes: ERR2221132.contigs.RAST.CDS.3477 or ERR2221132.contigs.RAST.CDS.2085

Aminobenzoate degradation
1. 4-Nitrophenyl phosphate phosphohydrolase (4NTPPH2), EC 3.1.3.1, 3.1.3.2, 3.1.3.41
   4-nitrophenyl phosphate(2-) + H2O -> H+ + phosphate + 4-Hydroxynitrobenzene, p-Nitrophenol  (cytosol)
   Genes: ERR2221132.contigs.RAST.CDS.1428 or ERR2221132.contigs.RAST.CDS.881 or ERR2221132.contigs.RAST.CDS.1153
2. Acylamide aminohydrolase (BZAMAH), EC 3.5.1.4
   Benzamide + H2O -> benzoate + Ammonium  (cytosol)
   Genes: ERR2221132.contigs.RAST.CDS.1704

Nucleotide sugar metabolism
1. Glucose-1-Phosphate Thymidylyltransferase (G1PTT), EC 2.7.7.24
   dTTP + D-Glucose 1-phosphate + H+ -> dTDP-glucose(2-) + Diphosphate  (cytosol)
   Genes: ERR2221132.contigs.RAST.CDS.2481
2. DTDPglucose 4, 6-Dehydratase (TDPGDH), EC 4.2.1.46
   dTDP-glucose(2-) -> dTDP-4-dehydro-6-deoxy-alpha-D-glucose(2-) + H2O  (cytosol)
   Genes: ERR2221132.contigs.RAST.CDS.2482

tRNA Charging
1. glutamyl-tRNA reductase (GLUTRR), EC 1.2.1.70
   L-Glutamyl-tRNA(Glu) + H+ + NADPH -> L-Glutamate 1-semialdehyde + NADP+ + tRNA (Glu)  (cytosol)
   Genes: ERR2221132.contigs.RAST.CDS.3436
2. Glutamyl-tRNA synthetase (GLUTRS), EC 6.1.1.17
   ATP + L-glutamate + tRNA (Glu) -> AMP + L-Glutamyl-tRNA(Glu) + Diphosphate  (cytosol)
   Genes: ERR2221132.contigs.RAST.CDS.224

Miscellaneous
1. Carboxylic Acid Dissociation (H2CO3D), EC 4.2.1.1
   CO2 + H2O <-> H+ + Bicarbonate  (cytosol)
   Genes: ERR2221132.contigs.RAST.CDS.3784 or ERR2221132.contigs.RAST.CDS.3704

Lipopolysaccharide biosynthesis
1. heptosyltransferase IV (LPS core synthesis) (HEPT4), EC 2.4.1.56
   ADP-L-glycero-D-manno-heptose + glucosyl-glucosyl-galactosyl-glucosyl-inner core oligosaccharide lipid A -> ADP + core oligosaccharide lipid A + H+  (cytosol)
   Genes: ERR2221132.contigs.RAST.CDS.3725 or ERR2221132.contigs.RAST.CDS.3728
2. dTDP-4-dehydrorhamnose reductase, reversible (TDPDRRr), EC 1.1.1.133
   dTDP-4-dehydro-6-deoxy-L-mannose(2-) + H+ + NADPH <-> dTDP-L-rhamnose + NADP+  (cytosol)
   Genes: ERR2221132.contigs.RAST.CDS.2484 or ERR2221132.contigs.RAST.CDS.2483

Squalene and cholesterol synthesis
1. Hydroxymethylglutaryl CoA synthase (HMGCOAS), EC 2.3.3.10
   CoA + H+ + Hydroxymethylglutaryl-CoA <-> Acetoacetyl-CoA + Acetyl-CoA + H2O  (cytosol)
   Genes: ERR2221132.contigs.RAST.CDS.2083
2. Isopentenyl-Diphosphate D-Isomerase (IPDDI), EC 5.3.3.2
   Isopentenyl diphosphate <-> Dimethylallyl diphosphate  (cytosol)
   Genes: ERR2221132.contigs.RAST.CDS.2916

Nitrogen metabolism
1. nitric oxide dioxygenase (NODOx), EC 1.14.12.17
   NADH + 2 Nitric oxide + 2 O2 -> H+ + NAD+ + 2 Nitrate  (cytosol)
   Genes: ERR2221132.contigs.RAST.CDS.1646
2. nitric oxide dioxygenase (NODOy), EC 1.14.12.17
   NADPH + 2 Nitric oxide + 2 O2 -> H+ + NADP+ + 2 Nitrate  (cytosol)
   Genes: ERR2221132.contigs.RAST.CDS.1646

Naphthalene degradation
1. Spore photoproduct lyase (EC 4.1.99.-) (NP2MSUCCS)
   2-Methylnaphthalene + Fumarate -> Naphthyl-2-methyl-succinic acid  (cytosol)
   Genes: ERR2221132.contigs.RAST.CDS.1743
2. Acetyl-CoA:acetoacetyl-CoA transferase, alpha subunit (EC 2.8.3.8) (SNCOAT), EC 2.8.3.-
   Naphthyl-2-methyl-succinic acid + Succinyl-CoA <-> Naphthyl-2-methyl-succinyl-CoA + Succinate  (cytosol)
   Genes: ERR2221132.contigs.RAST.CDS.2779 and ERR2221132.contigs.RAST.CDS.2778

Oxidative phosphorylation
1. Inorganic Diphosphatase (PPA), EC 3.6.1.1
   H2O + Diphosphate -> H+ + 2 phosphate  (cytosol)
   Genes: ERR2221132.contigs.RAST.CDS.2177

Lipoate metabolism
1. RE1944 (RE1944C), EC 2.3.1.65
   ATP + Lipoate <-> lipoyl-AMP(1-) + Diphosphate  (cytosol)
   Genes: ERR2221132.contigs.RAST.CDS.1068

Biosynthesis of siderophore group nonribosomal peptides
1. Isochorismate pyruvate-lyase (salicylate-forming) (SALCS2), EC 4.1.99.-
   Isochorismate -> Pyruvate + Salicylic acid, o-Hydroxybenzoic acid  (cytosol)
   Genes: ERR2221132.contigs.RAST.CDS.1743

Bile acid synthesis
1. Xanthosine-5-Phosphate:Ammonia Ligase (AMP-Forming) (r0301), EC 6.3.4.1
   ATP + Ammonium + Xanthosine 5-phosphate -> AMP + GMP + 2 H+ + Diphosphate  (cytosol)